Riboflavin biosynthesis in Shewanella aestuarii

Class: Cofactor biosynthesis. Proteins placed by automatic annotation (unreviewed entries).

Sub-pathway: 2-hydroxy-3-oxobutyl phosphate from D-ribulose 5-phosphate
Step 1 of 1: 3,4-dihydroxy-2-butanone-4-phosphate synthase (EC 4.1.99.12). Genes: ribB (HBH39_04325, A0A6G9QGZ6)
  D-ribulose 5-phosphate = (2S)-2-hydroxy-3-oxobutyl phosphate + formate + H(+) [RHEA:18457]

Sub-pathway: 5-amino-6-(D-ribitylamino)uracil from GTP
Step 1 of 4: GTP cyclohydrolase II (EC 3.5.4.25). Genes: ribA (HBH39_06920, A0A6G9QIM3)
  GTP + 4 H2O = 2,5-diamino-6-hydroxy-4-(5-phosphoribosylamino)-pyrimidine + formate + 2 phosphate + 3 H(+) [RHEA:23704]
Step 2 of 4: diaminohydroxyphosphoribosylaminopyrimidine deaminase (EC 3.5.4.26); 5-amino-6-(5-phosphoribosylamino)uracil reductase (EC 1.1.1.193). Genes: ribD (HBH39_04315, A0A6G9QH82)
  2,5-diamino-6-hydroxy-4-(5-phosphoribosylamino)-pyrimidine + H2O + H(+) = 5-amino-6-(5-phospho-D-ribosylamino)uracil + NH4(+) [RHEA:21868]
  5-amino-6-(5-phospho-D-ribitylamino)uracil + NADP(+) = 5-amino-6-(5-phospho-D-ribosylamino)uracil + NADPH + H(+) [RHEA:17845]

Sub-pathway: riboflavin from 2-hydroxy-3-oxobutyl phosphate and 5-amino-6-(D-ribitylamino)uracil
Step 1 of 2: 6,7-dimethyl-8-ribityllumazine synthase (EC 2.5.1.78). Genes: ribE (HBH39_04330, A0A6G9QID7)
  (2S)-2-hydroxy-3-oxobutyl phosphate + 5-amino-6-(D-ribitylamino)uracil = 6,7-dimethyl-8-(1-D-ribityl)lumazine + phosphate + 2 H2O + H(+) [RHEA:26152]
